Organism: Petunia axillaris
Source: MapMan bin assignment (PLAZA 5.0)

Genes assigned to this bin (1):
- Peaxi162Scf00739g00012

MapMan bin: Carbohydrate metabolism > starch metabolism > degradation > dephosphorylation > phosphoglucan phosphatase (LSF2)
Identifier: 3.2.3.2.2
Parent bin: Carbohydrate metabolism > starch metabolism > degradation > dephosphorylation
